Organism: Pseudomonas kielensis. Proteins placed by automatic annotation (unreviewed entries).

Sub-pathway: isopentenyl diphosphate from 1-deoxy-D-xylulose 5-phosphate
Step 1 of 6: 1-deoxy-D-xylulose-5-phosphate reductoisomerase (EC 1.1.1.267). Genes: dxr (H7995_09645, A0A7X1GCQ6)
  2-C-methyl-D-erythritol 4-phosphate + NADP(+) = 1-deoxy-D-xylulose 5-phosphate + NADPH + H(+) [RHEA:13717]
Step 2 of 6: 2-C-methyl-D-erythritol 4-phosphate cytidylyltransferase (EC 2.7.7.60). Genes: ispD (H7995_09720, A0A7X1GCR8)
  2-C-methyl-D-erythritol 4-phosphate + CTP + H(+) = 4-CDP-2-C-methyl-D-erythritol + diphosphate [RHEA:13429]
Step 3 of 6: 4-(cytidine 5'-diphospho)-2-C-methyl-D-erythritol kinase (EC 2.7.1.148). Genes: ispE (H7995_21625, A0A7X1KZE3)
  4-CDP-2-C-methyl-D-erythritol + ATP = 4-CDP-2-C-methyl-D-erythritol 2-phosphate + ADP + H(+) [RHEA:18437]
Step 4 of 6: 2-C-methyl-D-erythritol 2,4-cyclodiphosphate synthase (EC 4.6.1.12). Genes: ispF (H7995_09740, A0A7X1GCW6)
  4-CDP-2-C-methyl-D-erythritol 2-phosphate = 2-C-methyl-D-erythritol 2,4-cyclic diphosphate + CMP [RHEA:23864]
Step 5 of 6: (E)-4-hydroxy-3-methylbut-2-enyl-diphosphate synthase (flavodoxin) (EC 1.17.7.3). Genes: ispG (H7995_11655, A0A7X1GDI4)
  (2E)-4-hydroxy-3-methylbut-2-enyl diphosphate + oxidized [flavodoxin] + H2O + 2 H(+) = 2-C-methyl-D-erythritol 2,4-cyclic diphosphate + reduced [flavodoxin] [RHEA:43604]
Step 6 of 6: 4-hydroxy-3-methylbut-2-enyl diphosphate reductase (EC 1.17.7.4). Genes: ispH (H7995_20380, A0A7X1GGP7)
  dimethylallyl diphosphate + 2 oxidized [2Fe-2S]-[ferredoxin] + H2O = (2E)-4-hydroxy-3-methylbut-2-enyl diphosphate + 2 reduced [2Fe-2S]-[ferredoxin] + 2 H(+) [RHEA:24825]
  isopentenyl diphosphate + 2 oxidized [2Fe-2S]-[ferredoxin] + H2O = (2E)-4-hydroxy-3-methylbut-2-enyl diphosphate + 2 reduced [2Fe-2S]-[ferredoxin] + 2 H(+) [RHEA:24488]

Pathway: isopentenyl diphosphate biosynthesis via DXP pathway (isoprenoid biosynthesis) in Pseudomonas kielensis.
